Organism: Tetragenococcus muriaticus 3MR10-3. Proteins placed by automatic annotation (unreviewed entries).

Sub-pathway: nicotinate D-ribonucleotide from nicotinate
Step 1 of 1: nicotinate phosphoribosyltransferase (EC 6.3.4.21). Genes: TMU3MR103_1018 (A0A091C3F8)
  5-phospho-alpha-D-ribose 1-diphosphate + nicotinate + ATP + H2O = nicotinate beta-D-ribonucleotide + ADP + phosphate + diphosphate [RHEA:36163]

Sub-pathway: deamido-NAD(+) from nicotinate D-ribonucleotide
Step 1 of 1: nicotinate-nucleotide adenylyltransferase (EC 2.7.7.18). Genes: nadD (TMU3MR103_1067, A0A091C0G0)
  nicotinate beta-D-ribonucleotide + ATP + H(+) = deamido-NAD(+) + diphosphate [RHEA:22860]

Sub-pathway: NAD(+) from deamido-NAD(+) (ammonia route)
Step 1 of 1: NAD(+) synthase (EC 6.3.1.5). Genes: nadE (TMU3MR103_1019, A0A091C446)
  deamido-NAD(+) + NH4(+) + ATP = AMP + diphosphate + NAD(+) + H(+) [RHEA:21188]

Pathway: NAD(+) biosynthesis (cofactor biosynthesis) in Tetragenococcus muriaticus 3MR10-3.
